Pyridoxine 5'-phosphate biosynthesis in Mycobacterium basiliense

Class: Cofactor biosynthesis. Proteins placed by automatic annotation (unreviewed entries).

Sub-pathway: pyridoxine 5'-phosphate from D-erythrose 4-phosphate
Step 3 of 5: phosphoserine transaminase (EC 2.6.1.52). Genes: serC (MB901379_04055, A0A447GJ16)
  O-phospho-L-serine + 2-oxoglutarate = 3-phosphooxypyruvate + L-glutamate [RHEA:14329]
  4-(phosphooxy)-L-threonine + 2-oxoglutarate = (R)-3-hydroxy-2-oxo-4-phosphooxybutanoate + L-glutamate [RHEA:16573]
